Histidine metabolism - Euwallacea similis
KEGG pathway esim00340
Organism: Euwallacea similis (Eukaryotes > Animals > Insects > Coleoptera)
Genes are placed on KEGG's reference pathway by orthology. The organism may not use every step.
Class: Metabolism > Amino acid metabolism

## Reactions
* Imidazole-4-acetaldehyde => Imidazole-4-acetate. Imidazole-4-acetaldehyde + NAD+ + H2O <=> Imidazole-4-acetate + NADH + H+ (R04065, EC 1.2.1.3). Catalysed by aldehyde dehydrogenase (NAD+): 136408824, 136412889, Aldh (136412909), 136414101, 136418304; aldehyde dehydrogenase family 7 member A1: Aldh7A1 (136413974).
* Carnosine => L-Histidine. Carnosine + H2O <=> beta-Alanine + L-Histidine (R01166, EC 3.4.13.18). Catalysed by cytosolic nonspecific dipeptidase: 136411407, 136411598.
* L-Histidine => Histamine. L-Histidine <=> Histamine + CO2 (R01167, EC 4.1.1.22). Catalysed by histidine decarboxylase: Hdc (136420027).
* Methylimidazole acetaldehyde => Methylimidazoleacetic acid. Methylimidazole acetaldehyde + NAD+ + H2O <=> Methylimidazoleacetic acid + NADH + H+ (R04996, EC 1.2.1.5). Catalysed by aldehyde dehydrogenase (NAD(P)+): 136411280.
* Carnosine => beta-Alanyl-N(pi)-methyl-L-histidine. S-Adenosyl-L-methionine + Carnosine <=> S-Adenosyl-L-homocysteine + beta-Alanyl-N(pi)-methyl-L-histidine (R02144, EC 2.1.1.22). Catalysed by carnosine N-methyltransferase: 136409951.
